Organism: Brassica napus
Source: MapMan bin assignment (PLAZA 5.0)

Ribose-phosphate diphosphokinase (6):
A03p23870, A05p03440, A06p07520, C03p28490, C04p04010, C05p09090

ATP phosphoribosyl transferase (8):
A01p28170, A03p66520, A06p06470, A09p18570, C01p35730, C04p26910, C05p07880, C09p23190

Bifunctional phosphoribosyl-ATP diphosphatase and phosphoribosyl-AMP cyclohydrolase (5):
A05p25460, A09p34390, A09p34420, C05p31190, C05p39540

Phosphoribosyl-formimino-AICAR-phosphate isomerase (4):
C04p11920, A03p20000, A05p09610, C03p23440

Imidazoleglycerol-phosphate synthase (4):
A01p18110, A04p12110, C01p23080, C04p45770

Imidazoleglycerol-phosphate dehydratase (4):
C05p40930, A01p32660, A05p26300, C01p41840

Histidinol-phosphate aminotransferase (4):
C02p29210, A07p38090, C06p45990, A02p17560

Histidinol-phosphate phosphatase (3):
A01p00240, A08p23810, C03p77610

Histidinol dehydrogenase (6):
C09p09570, A09p08450, A06p30510, C03p62550, C01p45280, C03p60030

MapMan bin: Amino acid metabolism > biosynthesis > glutamate family > histidine
Identifier: 4.1.1.2
Parent bin: Amino acid metabolism > biosynthesis > glutamate family
Child terms with annotated genes: Amino acid metabolism > biosynthesis > glutamate family > histidine > ribose-phosphate diphosphokinase (6); Amino acid metabolism > biosynthesis > glutamate family > histidine > ATP phosphoribosyl transferase (8); Amino acid metabolism > biosynthesis > glutamate family > histidine > bifunctional phosphoribosyl-ATP diphosphatase and phosphoribosyl-AMP cyclohydrolase (5); Amino acid metabolism > biosynthesis > glutamate family > histidine > phosphoribosyl-formimino-AICAR-phosphate isomerase (4); Amino acid metabolism > biosynthesis > glutamate family > histidine > imidazoleglycerol-phosphate synthase (4); Amino acid metabolism > biosynthesis > glutamate family > histidine > imidazoleglycerol-phosphate dehydratase (4); Amino acid metabolism > biosynthesis > glutamate family > histidine > histidinol-phosphate aminotransferase (4); Amino acid metabolism > biosynthesis > glutamate family > histidine > histidinol-phosphate phosphatase (3); Amino acid metabolism > biosynthesis > glutamate family > histidine > histidinol dehydrogenase (6)
